EMBL GEMs Oceanospirillum linum ATCC 11336: Energy Metabolism
Organism: Oceanospirillum linum ATCC 11336
3 reactions and 1 gene.
The model file names no subsystems; reactions are grouped by the subsystem or pathway that their identifiers have in BiGG, VMH, KEGG or MetaCyc, so a group may be only a fragment of its pathway.

- 2 Fe3+ [extracellular space] + Ubiquinol [cytosol] -> 2 Fe2+ [extracellular space] + 2 H+ [extracellular space] + Ubiquinone [cytosol]. Quinon:iron(III) oxidoreductase, no gene assigned.
- Ferrocytochrome c C42H53FeN8O6S2 + Ferricytochrome c <-> Ferricytochrome b + Ferrocytochrome C in the cytosol. Cytochrome b Cytochrome c electron transfer, encoded by WP_078320277.1.
- Menaquinol 8 [cytosol] + 2 Ferricytochrome b [cytosol] -> Menaquinone 8 [cytosol] + 2 H+ [periplasm] + 2 Ferrocytochrome c C42H53FeN8O6S2 [cytosol]. Cytochrome b Menaquinone oxidoreductase, no gene assigned.